Oxidative phosphorylation in Lens contradens

Class: Energy metabolism. Proteins placed by automatic annotation (unreviewed entries).

Member: cytochrome-c oxidase (EC 7.1.1.9). Genes: COI (A0A290U609)
  4 Fe(II)-[cytochrome c] + O2 + 8 H(+)(in) = 4 Fe(III)-[cytochrome c] + 2 H2O + 4 H(+)(out) [RHEA:11436]
